A KEGG organism pathway
Organism: Labrenzia sp. THAF35 (Prokaryotes > Bacteria > Alphaproteobacteria > Labrenzia)
Derived from the reference map by orthology, which does not show that the pathway is active here.

[Genes]
- arcA (FIU93_05745): Arginase [K01476; EC 3.5.3.1]
- ldc1 (FIU93_14655): Lysine/ornithine decarboxylase [K01581; EC 4.1.1.17]
- ldc2 (FIU93_17075): Lysine/ornithine decarboxylase [K01581; EC 4.1.1.17]
- petA (FIU93_12880): Ubiquinol-cytochrome c reductase iron-sulfur subunit [K00411; EC 7.1.1.8]

The pathway described above: Efferocytosis - Labrenzia sp. THAF35
KEGG pathway labt04148
Class: Cellular Processes > Transport and catabolism
